Target: Klf1
Organism: Mus musculus (translated from human by orthology)
Identifier: P46099
Protein name: Krueppel-like factor 1

Regulation collected from pathway and interaction resources:
- Phosphorylation at Thr23 by Csnk2a2 [SIGNOR; PMID 9722526]; Csnk2a1 [PhosphoSite, SIGNOR; PMID 9722526]
- Phosphorylation at Ser50 by Prkcq [PhosphoSite]
- Acetylation at Lys284 by Crebbp [SIGNOR; PMID 11259590]